EMBL GEMs Rhodoluna lacicola MWH Ta8: genome-scale metabolic model of Rhodoluna lacicola MWH Ta8
Built automatically with CarveMe from the RefSeq genome (Machado et al. 2018, PMID 30192979).

The model has 918 reactions, 741 metabolites and 419 genes. Metabolites by compartment: cytosol 590, extracellular space 77, periplasm 74.
The model file names no subsystems; reactions are grouped by the subsystem or pathway that their identifiers have in BiGG, VMH, KEGG or MetaCyc, so a group may be only a fragment of its pathway.

Subsystems (reactions, genes):
- Cofactor and Prosthetic Group Biosynthesis: 98, 67
- Cell Envelope Biosynthesis: 88, 28
- Exchange and demand reactions: 78, 0
- Nucleotide Salvage Pathway: 66, 34
- Transport, Inner Membrane: 45, 23
- Membrane Lipid Metabolism: 42, 6
- Glycerophospholipid metabolism: 41, 9
- Transport: 37, 31
- Alternate Carbon Metabolism: 34, 27
- Transport, extracellular: 24, 8
- Arginine and proline metabolism: 21, 20
- Purine and Pyrimidine Biosynthesis: 20, 20
- Tyrosine, Tryptophan, and Phenylalanine Metabolism: 19, 19
- Inorganic Ion Transport and Metabolism: 19, 8
- Glycolysis / Gluconeogenesis: 18, 21
- Transport, Outer Membrane Porin: 16, 1
- Valine, leucine, and isoleucine metabolism: 16, 11
- Citric Acid Cycle: 16, 15
- Reactions with no subsystem: 15, 6
- Threonine and Lysine Metabolism: 13, 13
- Histidine metabolism: 12, 13
- Folate Metabolism: 11, 5
- Methionine Metabolism: 10, 10
- Cysteine Metabolism: 8, 6
- Pentose phosphate pathway: 8, 7
- Oxidative Phosphorylation: 7, 10
- PHAs Metabolism: 6, 0
- Fatty Acid Metabolism: 6, 1
- Glycine and Serine Metabolism: 6, 6
- 4 hydroxyphenylacetate catabolism: 5, 1
- Amino Acid Metabolism: 5, 5
- Alanine and Aspartate Metabolism: 5, 5
- Amino acids and related molecules: 5, 4
- Murein Biosynthesis: 5, 4
- Transport, Outer Membrane: 4, 1
- Pyruvate metabolism: 4, 3
- Murein Recycling: 4, 1
- Carbohydrates and related molecules: 4, 1
- Polyprenyl Metabolism: 4, 1
- Tyrosine metabolism: 3, 1
- Nitrogen metabolism: 3, 2
- TCA cycle: 3, 2
- Pyrimidine metabolism: 3, 2
- Glycine, serine, alanine, and threonine metabolism: 3, 2
- Nucleotide Metabolism: 2, 2
- Methylglyoxal Metabolism: 2, 2
- Sulfur metabolism: 2, 0
- Aromatic Compound degradation: 2, 0
- Membrane bioenergetics: 2, 1
- Secondary transporters: 2, 0
- Riboflavin metabolism: 2, 2
- Fatty acid activation: 2, 1
- Glutamate metabolism: 2, 3
- Vitamins and Cofactor Biosynthesis: 2, 2
- Biomass and maintenance functions: 2, 3
- Gluconeogenesis: 2, 3
- Anaplerotic Reactions: 2, 2
- Aromatic Compounds Degradation, B Ketoadipate pathway: 1, 0
- Benzoate degradation: 1, 1
- Aminosugars metabolism: 1, 1
- Propanoate metabolism: 1, 1
- Purine synthesis: 1, 0
- IMP Biosynthesis: 1, 3
- Ubiquinone Biosynthesis: 1, 1
- Starch metabolism: 1, 1
- Glycine, serine and threonine metabolism: 1, 0
- Other Amino Acid Metabolism: 1, 1
- Folate biosynthesis: 1, 1
- UTP/CTP de novo Synthesis: 1, 1
- Glycogen Metabolism: 1, 1
- Glutathione metabolism: 1, 1
- Butanoate metabolism: 1, 1
- Central Metabolism: 1, 3
- Channel-type facilitator: 1, 1
- Starch and sucrose metabolism: 1, 1
- Inositol phosphate metabolism: 1, 0
- 1 2 Propanediol Catabolism: 1, 1
- Inositol Metabolism: 1, 1
- NAD Metabolism: 1, 1
- Purine metabolism: 1, 1
- Respiration: 1, 1
- CoA Biosynthesis: 1, 1
- Pyridoxine Metabolism: 1, 1
- Fructose and mannose metabolism: 1, 1
- Cofactor Metabolism: 1, 1
- Oxidoreduction of electron transfer metabolites: 1, 1
- Energy Metabolism: 1, 0
- Cofactor and Prosthetic Group Metabolism: 1, 4
- Tryptophan metabolism: 1, 1

Biomass reaction Biomass reaction: 0.000215957 10-Formyltetrahydrofolate + 0.497466 L-Alanine + 0.000215957 S-Adenosyl-L-methionine + 0.286451 L-Arginine + 0.233442 L-Asparagine + 0.233442 L-Aspartate + 52.4155 ATP + 0.00504062 Calcium + 0.00504062 Chloride + 0.000557809 Coenzyme A + 9.68419e-05 Co2+ + 0.129292 CTP + 0.000686609 Cu2+ + 0.0886878 L-Cysteine + 0.0253397 DATP + 0.0261638 DCTP + 0.0261638 DGTP + 0.0253397 DTTP + 0.000215957 Flavin adenine dinucleotide oxidized + 0.00650293 Fe2+ + 0.00756142 Fe3+ + 0.254849 L-Glutamine + 0.254849 L-Glutamate + 0.59329 Glycine + 0.208303 GTP + 47.0666 H2O + 0.0917461 L-Histidine + 0.281354 L-Isoleucine + 0.189029 Potassium + 0.436303 L-Leucine + 0.332324 L-Lysine + 0.148832 L-Methionine + 0.00840103 Magnesium + 0.000215957 5,10-Methylenetetrahydrofolate + 0.000669178 Mn2+ + 9.68419e-05 Menaquinol 8 + 0.00177318 Nicotinamide adenine dinucleotide + 0.000432883 Nicotinamide adenine dinucleotide phosphate + 0.179414 L-Phenylalanine + 0.214074 L-Proline + 0.000215957 Pyridoxal 5'-phosphate + 0.000215957 Riboflavin + 0.208977 L-Serine + 0.004201 Sulfate + 0.000215957 5,6,7,8-Tetrahydrofolate + 0.000215957 Thiamine diphosphate + 0.245675 L-Threonine + 0.0550478 L-Tryptophan + 0.133541 L-Tyrosine + 0.0968419 Undecaprenyl-diphospho-N-acetylmuramoyl-(N-acetylglucosamine)-L-ala-D-glu-meso-2,6-diaminopimeloyl-D-ala-D-ala + 0.139553 UTP + 0.409798 L-Valine + 0.000330231 Zinc => 52.2462 ADP + 52.2462 H+ + 52.242 Phosphate + 0.749462 Diphosphate